Organism: Triticum turgidum
Source: MapMan bin assignment (PLAZA 5.0)

Genes assigned to this bin (2):
- TRITD3Av1G086740
- TRITD3Bv1G089540

MapMan bin: RNA biosynthesis > RNA polymerase II-dependent transcription > transcription co-activation > MEDIATOR complex > tail module > component MED3/MED27
Identifier: 15.3.4.4.3.2
Parent bin: RNA biosynthesis > RNA polymerase II-dependent transcription > transcription co-activation > MEDIATOR complex > tail module
